A KEGG organism pathway
Organism: Lactococcus formosensis (Prokaryotes > Bacteria > Bacilli > Lactococcus)
Derived from the reference map by orthology, which does not show that the pathway is active here.
Only part of this genome's gene assignments is listed here.

Reaction sequence 1:
1. L-Glutamate => gamma-L-Glutamyl-L-cysteine. ATP + L-Glutamate + L-Cysteine <=> ADP + Orthophosphate + gamma-L-Glutamyl-L-cysteine (R00894, EC 6.3.2.2). Catalysed by glutamate---cysteine ligase: gshAB (LMK00_06215).
2. gamma-L-Glutamyl-L-cysteine => Glutathione. ATP + gamma-L-Glutamyl-L-cysteine + Glycine <=> ADP + Orthophosphate + Glutathione (R00497, EC 6.3.2.3). Catalysed by glutamate---cysteine ligase / glutathione synthase: gshAB.

Further reactions:
- NADPH + Glutathione disulfide => NADP+ + Glutathione. 2 Glutathione + NADP+ <=> Glutathione disulfide + NADPH + H+ (R00115, EC 1.8.1.7). Catalysed by glutathione reductase (NADPH): LMK00_06065.
- Glutathione => Glutathione disulfide. Hydrogen peroxide + 2 Glutathione <=> Glutathione disulfide + 2 H2O (R00274, EC 1.11.1.9). Catalysed by glutathione peroxidase: LMK00_06425.
- Cys-Gly => Glycine + L-Cysteine. Cys-Gly + H2O <=> L-Cysteine + Glycine (R00899, EC 3.4.11.2). Catalysed by aminopeptidase N: LMK00_10220.
- R-S-Cysteinylglycine => S-Substituted L-cysteine + Glycine. R-S-Cysteinylglycine + H2O <=> S-Substituted L-cysteine + Glycine (R04951, EC 3.4.11.2). Catalysed by aminopeptidase N: LMK00_10220.
- NADP+ => NADPH. 6-Phospho-D-gluconate + NADP+ <=> D-Ribulose 5-phosphate + CO2 + NADPH + H+ (R01528, EC 1.1.1.44). Catalysed by 6-phosphogluconate dehydrogenase: gnd (LMK00_07530), gndA (LMK00_08910).
- NADP+ => NADPH. beta-D-Glucose 6-phosphate + NADP+ <=> D-Glucono-1,5-lactone 6-phosphate + NADPH + H+ (R02736, EC 1.1.1.363, 1.1.1.49). Catalysed by glucose-6-phosphate 1-dehydrogenase: zwf (LMK00_11340).

The pathway described above: Glutathione metabolism - Lactococcus formosensis
KEGG pathway lfo00480
Class: Metabolism > Metabolism of other amino acids
